Organism: Tripterygium wilfordii. Proteins placed by automatic annotation (unreviewed entries).

Member: alpha-1,3-mannosyl-glycoprotein 2-beta-N-acetylglucosaminyltransferase (EC 2.4.1.101). Genes: HS088_TW22G00796 (A0A7J7BYY4), HS088_TW22G00795 (A0A7J7BZ45), HS088_TW07G01411 (A0A7J7DHI5)
  N(4)-(alpha-D-Man-(1->3)-[alpha-D-Man-(1->3)-[alpha-D-Man-(1->6)]-alpha-D-Man-(1->6)]-beta-D-Man-(1->4)-beta-D-GlcNAc-(1->4)-beta-D-GlcNAc)-L-asparaginyl-[protein] (N-glucan mannose isomer 5A1,2) + UDP-N-acetyl-alpha-D-glucosamine = N(4)-{beta-D-GlcNAc-(1->2)-alpha-D-Man-(1->3)-[alpha-D-Man-(1->3)-[alpha-D-Man-(1->6)]-alpha-D-Man-(1->6)]-beta-D-Man-(1->4)-beta-D-GlcNAc-(1->4)-beta-D-GlcNAc}-L-asparaginyl-[protein] + UDP + H(+) [RHEA:11456]
Member: alpha-1,6-mannosyl-glycoprotein 2-beta-N-acetylglucosaminyltransferase (EC 2.4.1.143). Genes: HS088_TW22G00217 (A0A7J7BXC0), HS088_TW10G00368 (A0A7J7D4X7)
  an N(4)-{beta-D-GlcNAc-(1->2)-alpha-D-Man-(1->3)-[alpha-D-Man-(1->6)]-beta-D-Man-(1->4)-beta-D-GlcNAc-(1->4)-beta-D-GlcNAc}-L-asparaginyl-[protein] + UDP-N-acetyl-alpha-D-glucosamine = N(4)-{beta-D-GlcNAc-(1->2)-alpha-D-Man-(1->3)-[beta-D-GlcNAc-(1->2)-alpha-D-Man-(1->6)]-beta-D-Man-(1->4)-beta-D-GlcNAc-(1->4)-beta-D-GlcNAc}-L-asparaginyl-[protein] + UDP + H(+) [RHEA:12941]
Member: UDP-N-acetylglucosamine--dolichyl-phosphate N-acetylglucosaminephosphotransferase (EC 2.7.8.15). Genes: HS088_TW13G00549 (A0A7J7CUA9), HS088_TW05G00691 (A0A7J7DNM4), HS088_TW03G00585 (A0A7J7DV52)
  a di-trans,poly-cis-dolichyl phosphate + UDP-N-acetyl-alpha-D-glucosamine = an N-acetyl-alpha-D-glucosaminyl-diphospho-di-trans,poly-cis-dolichol + UMP [RHEA:13289]
Member: dolichyl-phosphate beta-D-mannosyltransferase (EC 2.4.1.83). Genes: HS088_TW11G01028 (A0A7J7D4F4), HS088_TW06G01408 (A0A7J7DLL7)
  a di-trans,poly-cis-dolichyl phosphate + GDP-alpha-D-mannose = a di-trans,poly-cis-dolichyl beta-D-mannosyl phosphate + GDP [RHEA:21184]
Member: dolichyl-diphosphooligosaccharide--protein glycotransferase (EC 2.4.99.18). Genes: HS088_TW20G00766 (A0A7J7C8C7), HS088_TW16G00412 (A0A7J7CIX6), HS088_TW09G01056 (A0A7J7D9M6), HS088_TW04G00507 (A0A7J7DQF1)
  a di-trans,poly-cis-dolichyl diphosphooligosaccharide + L-asparaginyl-[protein] = N(4)-(oligosaccharide-(1->4)-N-acetyl-beta-D-glucosaminyl-(1->4)-N-acetyl-beta-D-glucosaminyl)-L-asparaginyl-[protein] + a di-trans,poly-cis-dolichyl diphosphate + H(+) [RHEA:22980]
Member: GDP-Man:Man1GlcNAc2-PP-dolichol alpha-1,3-mannosyltransferase (EC 2.4.1.132); GDP-Man:Man2GlcNAc2-PP-dolichol alpha-1,6-mannosyltransferase (EC 2.4.1.257). Genes: HS088_TW19G00333 (A0A7J7C9D2), HS088_TW02G00934 (A0A7J7DZX4)
  a beta-D-Man-(1->4)-beta-D-GlcNAc-(1->4)-alpha-D-GlcNAc-diphospho-di-trans,poly-cis-dolichol + GDP-alpha-D-mannose = an alpha-D-Man-(1->3)-beta-D-Man-(1->4)-beta-D-GlcNAc-(1->4)-alpha-D-GlcNAc-diphospho-di-trans,poly-cis-dolichol + GDP + H(+) [RHEA:29515]
  an alpha-D-Man-(1->3)-beta-D-Man-(1->4)-beta-D-GlcNAc-(1->4)-alpha-D-GlcNAc-diphospho-di-trans,poly-cis-dolichol + GDP-alpha-D-mannose = an alpha-D-Man-(1->3)-[alpha-D-Man-(1->6)]-beta-D-Man-(1->4)-beta-D-GlcNAc-(1->4)-alpha-D-GlcNAc-diphospho-di-trans,poly-cis-dolichol + GDP + H(+) [RHEA:29519]
Member: GDP-Man:Man3GlcNAc2-PP-dolichol alpha-1,2-mannosyltransferase (EC 2.4.1.131). Genes: HS088_TW13G01344 (A0A7J7CWD9)
  an alpha-D-Man-(1->3)-[alpha-D-Man-(1->6)]-beta-D-Man-(1->4)-beta-D-GlcNAc-(1->4)-alpha-D-GlcNAc-diphospho-di-trans,poly-cis-dolichol + 2 GDP-alpha-D-mannose = an alpha-D-Man-(1->2)-alpha-D-Man-(1->2)-alpha-D-Man-(1->3)-[alpha-D-Man-(1->6)]-beta-D-Man-(1->4)-beta-D-GlcNAc-(1->4)-alpha-D-GlcNAc-diphospho-di-trans,poly-cis-dolichol + 2 GDP + 2 H(+) [RHEA:29523]
Member: ditrans,polycis-polyprenyl diphosphate synthase [(2E,6E)-farnesyl diphosphate specific] (EC 2.5.1.87). Genes: DHDDS2 (A0A3G1QSN9), HS088_TW22G00904 (A0A7J7C0B8), HS088_TW07G01291 (A0A7J7DHF4), HS088_TW02G00128 (A0A7J7DXK5)
  n isopentenyl diphosphate + (2E,6E)-farnesyl diphosphate = a di-trans,poly-cis-polyprenyl diphosphate + n diphosphate [RHEA:53008]
Other members. Genes: HS088_TW23G00355 (A0A7J7BUW7), HS088_TW23G00662 (A0A7J7BVK9), HS088_TW23G00661 (A0A7J7BVS3), HS088_TW22G00129 (A0A7J7BX48), HS088_TW22G00472 (A0A7J7BY12), HS088_TW22G00697 (A0A7J7BYS0), HS088_TW21G00094 (A0A7J7C1D8), HS088_TW21G00192 (A0A7J7C1L4), HS088_TW21G00427 (A0A7J7C2C5), HS088_TW21G00556 (A0A7J7C2M9), HS088_TW21G00732 (A0A7J7C355), HS088_TW21G01217 (A0A7J7C4I7), HS088_TW21G01749 (A0A7J7C649), HS088_TW20G00098 (A0A7J7C6H1), HS088_TW20G00149 (A0A7J7C757), HS088_TW19G00303 (A0A7J7C994), HS088_TW19G00827 (A0A7J7CAM5), HS088_TW18G00821 (A0A7J7CDF0), HS088_TW17G00403 (A0A7J7CFK2), HS088_TW17G00370 (A0A7J7CFY9), HS088_TW15G00532 (A0A7J7CLT3), HS088_TW15G00741 (A0A7J7CME9), HS088_TW15G00765 (A0A7J7CMH8), HS088_TW15G00886 (A0A7J7CMT1), HS088_TW14G00200 (A0A7J7CQB4), HS088_TW13G01070 (A0A7J7CVL0), HS088_TW13G01231 (A0A7J7CWE6), HS088_TW13G01693 (A0A7J7CXF7), HS088_TW12G00151 (A0A7J7CXX6), HS088_TW12G00491 (A0A7J7CZ42), HS088_TW12G00904 (A0A7J7D033), HS088_TW11G00341 (A0A7J7D1M9), HS088_TW11G01055 (A0A7J7D3S5), HS088_TW09G00715 (A0A7J7D8M9), HS088_TW09G01401 (A0A7J7DAM5), HS088_TW08G00067 (A0A7J7DAV8), HS088_TW07G01036 (A0A7J7DGI5), HS088_TW07G01215 (A0A7J7DH38), HS088_TW06G00467 (A0A7J7DJQ2), HS088_TW06G01002 (A0A7J7DKH0), HS088_TW05G00513 (A0A7J7DNW1), HS088_TW05G00755 (A0A7J7DP15), HS088_TW04G00112 (A0A7J7DP59), HS088_TW04G00270 (A0A7J7DPP6), HS088_TW04G01248 (A0A7J7DSK9), HS088_TW03G00472 (A0A7J7DUU5), HS088_TW03G00875 (A0A7J7DW42), HS088_TW02G00218 (A0A7J7DXU6), HS088_TW02G00131 (A0A7J7DXY7), HS088_TW02G01094 (A0A7J7E0W4), HS088_TW01G00628 (A0A7J7E220)

Pathway: protein glycosylation (protein modification) in Tripterygium wilfordii.
